A KEGG organism pathway
Organism: Enterococcus cecorum (Prokaryotes > Bacteria > Bacilli > Enterococcus)
The steps and any description are KEGG's general ones. This genome's genes are matched to them by orthology.

## Reaction sequence 1
1) Acetyl-[acyl-carrier protein] + Malonyl-[acyl-carrier protein] => Acetoacetyl-[acp]. Acetyl-[acyl-carrier protein] + Malonyl-[acyl-carrier protein] <=> Acetoacetyl-[acp] + CO2 + Acyl-carrier protein (R04355, EC 2.3.1.179). Catalysed by 3-oxoacyl-[acyl-carrier-protein] synthase II: fabF (NCTC12421_01424).
2) Acetoacetyl-[acp] <=> (3R)-3-Hydroxybutanoyl-[acyl-carrier protein]. (3R)-3-Hydroxybutanoyl-[acyl-carrier protein] + NADP+ <=> Acetoacetyl-[acp] + NADPH + H+ (R04533, EC 1.1.1.100). Catalysed by 3-oxoacyl-[acyl-carrier protein] reductase: xecD (NCTC12421_00555), fabG (NCTC12421_01425).
3) (3R)-3-Hydroxybutanoyl-[acyl-carrier protein] <=> But-2-enoyl-[acyl-carrier protein]. (3R)-3-Hydroxybutanoyl-[acyl-carrier protein] <=> But-2-enoyl-[acyl-carrier protein] + H2O (R04428, EC 4.2.1.59). Catalysed by 3-hydroxyacyl-[acyl-carrier-protein] dehydratase: fabZ (NCTC12421_01252), fabZ2 (NCTC12421_01422).
4) But-2-enoyl-[acyl-carrier protein] <=> Butyryl-[acp]. Butyryl-[acp] + NAD+ <=> But-2-enoyl-[acyl-carrier protein] + NADH + H+ (R04429, EC 1.3.1.9). Catalysed by enoyl-[acyl-carrier protein] reductase I: fabI (NCTC12421_01239). Alternatively: Butyryl-[acp] + NADP+ <=> But-2-enoyl-[acyl-carrier protein] + NADPH + H+ (R04430, EC 1.3.1.10). Catalysed by enoyl-[acyl-carrier protein] reductase I: fabI.
5) Butyryl-[acp] + Malonyl-[acyl-carrier protein] => 3-Oxohexanoyl-[acp]. Butyryl-[acp] + Malonyl-[acyl-carrier protein] <=> 3-Oxohexanoyl-[acp] + CO2 + Acyl-carrier protein (R04952, EC 2.3.1.179). Catalysed by 3-oxoacyl-[acyl-carrier-protein] synthase II: fabF.
6) 3-Oxohexanoyl-[acp] <=> (3R)-3-Hydroxyhexanoyl-[acyl-carrier protein]. (3R)-3-Hydroxyhexanoyl-[acyl-carrier protein] + NADP+ <=> 3-Oxohexanoyl-[acp] + NADPH + H+ (R04953, EC 1.1.1.100). Catalysed by 3-oxoacyl-[acyl-carrier protein] reductase: xecD, fabG.
7) (3R)-3-Hydroxyhexanoyl-[acyl-carrier protein] <=> trans-Hex-2-enoyl-[acp]. (3R)-3-Hydroxyhexanoyl-[acyl-carrier protein] <=> trans-Hex-2-enoyl-[acp] + H2O (R04954, EC 4.2.1.59). Catalysed by 3-hydroxyacyl-[acyl-carrier-protein] dehydratase: fabZ, fabZ2.
8) trans-Hex-2-enoyl-[acp] <=> Hexanoyl-[acp]. Hexanoyl-[acp] + NAD+ <=> trans-Hex-2-enoyl-[acp] + NADH + H+ (R04955, EC 1.3.1.9). Catalysed by enoyl-[acyl-carrier protein] reductase I: fabI. Alternatively: Hexanoyl-[acp] + NADP+ <=> trans-Hex-2-enoyl-[acp] + NADPH + H+ (R04956, EC 1.3.1.10). Catalysed by enoyl-[acyl-carrier protein] reductase I: fabI.
9) Hexanoyl-[acp] + Malonyl-[acyl-carrier protein] => 3-Oxooctanoyl-[acp]. Hexanoyl-[acp] + Malonyl-[acyl-carrier protein] <=> 3-Oxooctanoyl-[acp] + CO2 + Acyl-carrier protein (R04957, EC 2.3.1.179). Catalysed by 3-oxoacyl-[acyl-carrier-protein] synthase II: fabF.
10) 3-Oxooctanoyl-[acp] <=> (3R)-3-Hydroxyoctanoyl-[acyl-carrier protein]. (3R)-3-Hydroxyoctanoyl-[acyl-carrier protein] + NADP+ <=> 3-Oxooctanoyl-[acp] + NADPH + H+ (R04536, EC 1.1.1.100). Catalysed by 3-oxoacyl-[acyl-carrier protein] reductase: xecD, fabG.
11) (3R)-3-Hydroxyoctanoyl-[acyl-carrier protein] <=> trans-Oct-2-enoyl-[acp]. (3R)-3-Hydroxyoctanoyl-[acyl-carrier protein] <=> trans-Oct-2-enoyl-[acp] + H2O (R04537, EC 4.2.1.59). Catalysed by 3-hydroxyacyl-[acyl-carrier-protein] dehydratase: fabZ, fabZ2.
12) trans-Oct-2-enoyl-[acp] <=> Octanoyl-[acp]. Octanoyl-[acp] + NAD+ <=> trans-Oct-2-enoyl-[acp] + NADH + H+ (R04958, EC 1.3.1.9). Catalysed by enoyl-[acyl-carrier protein] reductase I: fabI. Alternatively: Octanoyl-[acp] + NADP+ <=> trans-Oct-2-enoyl-[acp] + NADPH + H+ (R04959, EC 1.3.1.10). Catalysed by enoyl-[acyl-carrier protein] reductase I: fabI.
13) Octanoyl-[acp] + Malonyl-[acyl-carrier protein] => 3-Oxodecanoyl-[acp]. Octanoyl-[acp] + Malonyl-[acyl-carrier protein] <=> 3-Oxodecanoyl-[acp] + CO2 + Acyl-carrier protein (R04960, EC 2.3.1.179). Catalysed by 3-oxoacyl-[acyl-carrier-protein] synthase II: fabF.
14) 3-Oxodecanoyl-[acp] <=> (3R)-3-Hydroxydecanoyl-[acyl-carrier protein]. (3R)-3-Hydroxydecanoyl-[acyl-carrier protein] + NADP+ <=> 3-Oxodecanoyl-[acp] + NADPH (R04534, EC 1.1.1.100). Catalysed by 3-oxoacyl-[acyl-carrier protein] reductase: xecD, fabG.
15) (3R)-3-Hydroxydecanoyl-[acyl-carrier protein] <=> trans-Dec-2-enoyl-[acp]. (3R)-3-Hydroxydecanoyl-[acyl-carrier protein] <=> trans-Dec-2-enoyl-[acp] + H2O (R04535, EC 4.2.1.59). Catalysed by 3-hydroxyacyl-[acyl-carrier-protein] dehydratase: fabZ, fabZ2.
16) trans-Dec-2-enoyl-[acp] <=> Decanoyl-[acp]. Decanoyl-[acp] + NAD+ <=> trans-Dec-2-enoyl-[acp] + NADH + H+ (R04961, EC 1.3.1.9). Catalysed by enoyl-[acyl-carrier protein] reductase I: fabI. Alternatively: Decanoyl-[acp] + NADP+ <=> trans-Dec-2-enoyl-[acp] + NADPH + H+ (R04962, EC 1.3.1.10). Catalysed by enoyl-[acyl-carrier protein] reductase I: fabI.
17) Decanoyl-[acp] + Malonyl-[acyl-carrier protein] => 3-Oxododecanoyl-[acp]. Decanoyl-[acp] + Malonyl-[acyl-carrier protein] <=> 3-Oxododecanoyl-[acp] + CO2 + Acyl-carrier protein (R04963, EC 2.3.1.179). Catalysed by 3-oxoacyl-[acyl-carrier-protein] synthase II: fabF.
18) 3-Oxododecanoyl-[acp] <=> (3R)-3-Hydroxydodecanoyl-[acyl-carrier protein]. (3R)-3-Hydroxydodecanoyl-[acyl-carrier protein] + NADP+ <=> 3-Oxododecanoyl-[acp] + NADPH + H+ (R04964, EC 1.1.1.100). Catalysed by 3-oxoacyl-[acyl-carrier protein] reductase: xecD, fabG.
19) (3R)-3-Hydroxydodecanoyl-[acyl-carrier protein] <=> trans-Dodec-2-enoyl-[acp]. (3R)-3-Hydroxydodecanoyl-[acyl-carrier protein] <=> trans-Dodec-2-enoyl-[acp] + H2O (R04965, EC 4.2.1.59). Catalysed by 3-hydroxyacyl-[acyl-carrier-protein] dehydratase: fabZ, fabZ2.
20) trans-Dodec-2-enoyl-[acp] <=> Dodecanoyl-[acyl-carrier protein]. Dodecanoyl-[acyl-carrier protein] + NAD+ <=> trans-Dodec-2-enoyl-[acp] + NADH + H+ (R04724, EC 1.3.1.9). Catalysed by enoyl-[acyl-carrier protein] reductase I: fabI. Alternatively: Dodecanoyl-[acyl-carrier protein] + NADP+ <=> trans-Dodec-2-enoyl-[acp] + NADPH + H+ (R04725, EC 1.3.1.10). Catalysed by enoyl-[acyl-carrier protein] reductase I: fabI.
21) Dodecanoyl-[acyl-carrier protein] + Malonyl-[acyl-carrier protein] => 3-Oxotetradecanoyl-[acp]. Dodecanoyl-[acyl-carrier protein] + Malonyl-[acyl-carrier protein] <=> 3-Oxotetradecanoyl-[acp] + CO2 + Acyl-carrier protein (R04726, EC 2.3.1.179). Catalysed by 3-oxoacyl-[acyl-carrier-protein] synthase II: fabF.
22) 3-Oxotetradecanoyl-[acp] <=> (3R)-3-Hydroxytetradecanoyl-[acyl-carrier protein]. (3R)-3-Hydroxytetradecanoyl-[acyl-carrier protein] + NADP+ <=> 3-Oxotetradecanoyl-[acp] + NADPH + H+ (R04566, EC 1.1.1.100). Catalysed by 3-oxoacyl-[acyl-carrier protein] reductase: xecD, fabG.
23) (3R)-3-Hydroxytetradecanoyl-[acyl-carrier protein] <=> trans-Tetradec-2-enoyl-[acp]. (3R)-3-Hydroxytetradecanoyl-[acyl-carrier protein] <=> trans-Tetradec-2-enoyl-[acp] + H2O (R04568, EC 4.2.1.59). Catalysed by 3-hydroxyacyl-[acyl-carrier-protein] dehydratase: fabZ, fabZ2.
24) trans-Tetradec-2-enoyl-[acp] <=> Tetradecanoyl-[acp]. Tetradecanoyl-[acp] + NAD+ <=> trans-Tetradec-2-enoyl-[acp] + NADH + H+ (R04966, EC 1.3.1.9). Catalysed by enoyl-[acyl-carrier protein] reductase I: fabI. Alternatively: Tetradecanoyl-[acp] + NADP+ <=> trans-Tetradec-2-enoyl-[acp] + NADPH + H+ (R04967, EC 1.3.1.10). Catalysed by enoyl-[acyl-carrier protein] reductase I: fabI.
25) Tetradecanoyl-[acp] + Malonyl-[acyl-carrier protein] => 3-Oxohexadecanoyl-[acp]. Tetradecanoyl-[acp] + Malonyl-[acyl-carrier protein] <=> 3-Oxohexadecanoyl-[acp] + CO2 + Acyl-carrier protein (R04968, EC 2.3.1.179). Catalysed by 3-oxoacyl-[acyl-carrier-protein] synthase II: fabF.
26) 3-Oxohexadecanoyl-[acp] <=> (3R)-3-Hydroxypalmitoyl-[acyl-carrier protein]. (3R)-3-Hydroxypalmitoyl-[acyl-carrier protein] + NADP+ <=> 3-Oxohexadecanoyl-[acp] + NADPH + H+ (R04543, EC 1.1.1.100). Catalysed by 3-oxoacyl-[acyl-carrier protein] reductase: xecD, fabG.
27) (3R)-3-Hydroxypalmitoyl-[acyl-carrier protein] <=> trans-Hexadec-2-enoyl-[acp]. (3R)-3-Hydroxypalmitoyl-[acyl-carrier protein] <=> trans-Hexadec-2-enoyl-[acp] + H2O (R04544, EC 4.2.1.59). Catalysed by 3-hydroxyacyl-[acyl-carrier-protein] dehydratase: fabZ, fabZ2.
28) trans-Hexadec-2-enoyl-[acp] <=> Hexadecanoyl-[acp]. Hexadecanoyl-[acp] + NAD+ <=> trans-Hexadec-2-enoyl-[acp] + NADH + H+ (R04969, EC 1.3.1.9). Catalysed by enoyl-[acyl-carrier protein] reductase I: fabI. Alternatively: Hexadecanoyl-[acp] + NADP+ <=> trans-Hexadec-2-enoyl-[acp] + NADPH + H+ (R04970, EC 1.3.1.10). Catalysed by enoyl-[acyl-carrier protein] reductase I: fabI.

## Reaction sequence 2 (genes listed for only part of it)
1) Acetyl-CoA <=> Malonyl-CoA. ATP + Acetyl-CoA + HCO3- <=> ADP + Orthophosphate + Malonyl-CoA (R00742, EC 6.4.1.2). Catalysed by acetyl-CoA carboxylase, biotin carboxylase subunit: accC (NCTC12421_01421); acetyl-CoA carboxylase carboxyl transferase subunit alpha: accA (NCTC12421_01419); acetyl-CoA carboxylase carboxyl transferase subunit beta: accD (NCTC12421_01420); acetyl-CoA carboxylase biotin carboxyl carrier protein: accB (NCTC12421_01423).
2) Malonyl-CoA => Malonyl-[acyl-carrier protein]. Malonyl-CoA + Acyl-carrier protein <=> CoA + Malonyl-[acyl-carrier protein] (R01626, EC 2.3.1.39). Catalysed by [acyl-carrier-protein] S-malonyltransferase: fabD (NCTC12421_01426).
3) From the substrate of step 1: Acetyl-CoA => Acetyl-[acyl-carrier protein]. Reaction R01624. No gene is listed for this step.
4) Acetyl-[acyl-carrier protein] + Malonyl-[acyl-carrier protein] => Acetoacetyl-[acp]. Reaction R04355 (fabF), as in step 1 of reaction sequence 1.
- Alternative to steps 3-4: Acetyl-CoA + Malonyl-[acyl-carrier protein] => Acetoacetyl-[acp]. Acetyl-CoA + Malonyl-[acyl-carrier protein] <=> Acetoacetyl-[acp] + CoA + CO2 (R10707, EC 2.3.1.180). Catalysed by 3-oxoacyl-[acyl-carrier-protein] synthase III: fabH (NCTC12421_01428).

## Further reactions
- Acyl-[acyl-carrier protein] + Malonyl-[acyl-carrier protein] => 3-Oxoacyl-[acyl-carrier protein]. Acyl-[acyl-carrier protein] + Malonyl-[acyl-carrier protein] <=> 3-Oxoacyl-[acyl-carrier protein] + CO2 + Acyl-carrier protein (R02768, EC 2.3.1.179). Catalysed by 3-oxoacyl-[acyl-carrier-protein] synthase II: fabF.
- 3-Oxoacyl-[acyl-carrier protein] <=> (3R)-3-Hydroxyacyl-[acyl-carrier protein]. (3R)-3-Hydroxyacyl-[acyl-carrier protein] + NADP+ <=> 3-Oxoacyl-[acyl-carrier protein] + NADPH + H+ (R02767, EC 1.1.1.100). Catalysed by 3-oxoacyl-[acyl-carrier protein] reductase: xecD, fabG.
- (3R)-3-Hydroxyacyl-[acyl-carrier protein] <=> trans-2,3-Dehydroacyl-[acyl-carrier protein]. (3R)-3-Hydroxyacyl-[acyl-carrier protein] <=> trans-2,3-Dehydroacyl-[acyl-carrier protein] + H2O (R10208, EC 4.2.1.59). Catalysed by 3-hydroxyacyl-[acyl-carrier-protein] dehydratase: fabZ, fabZ2.
- trans-2,3-Dehydroacyl-[acyl-carrier protein] <=> Acyl-[acyl-carrier protein]. Acyl-[acyl-carrier protein] + NAD+ <=> trans-2,3-Dehydroacyl-[acyl-carrier protein] + NADH + H+ (R01403, EC 1.3.1.9). Catalysed by enoyl-[acyl-carrier protein] reductase I: fabI.
- trans-2,3-Dehydroacyl-[acyl-carrier protein] <=> Acyl-[acyl-carrier protein]. Acyl-[acyl-carrier protein] + NADP+ <=> trans-2,3-Dehydroacyl-[acyl-carrier protein] + NADPH + H+ (R01404, EC 1.3.1.10). Catalysed by enoyl-[acyl-carrier protein] reductase I: fabI.
- Hexadecanoyl-[acp] + Malonyl-[acyl-carrier protein] => 3-Oxostearoyl-[acp]. Hexadecanoyl-[acp] + Malonyl-[acyl-carrier protein] <=> 3-Oxostearoyl-[acp] + Acyl-carrier protein + CO2 (R07762, EC 2.3.1.179). Catalysed by 3-oxoacyl-[acyl-carrier-protein] synthase II: fabF.
- 3-Oxostearoyl-[acp] <=> (3R)-3-Hydroxyoctadecanoyl-[acyl-carrier protein]. 3-Oxostearoyl-[acp] + NADPH + H+ <=> (3R)-3-Hydroxyoctadecanoyl-[acyl-carrier protein] + NADP+ (R07763, EC 1.1.1.100). Catalysed by 3-oxoacyl-[acyl-carrier protein] reductase: xecD, fabG.
- (3R)-3-Hydroxyoctadecanoyl-[acyl-carrier protein] <=> (2E)-Octadecenoyl-[acp]. (3R)-3-Hydroxyoctadecanoyl-[acyl-carrier protein] <=> (2E)-Octadecenoyl-[acp] + H2O (R07764, EC 2.3.1.-, 4.2.1.-). Catalysed by 3-hydroxyacyl-[acyl-carrier-protein] dehydratase: fabZ, fabZ2.
- (2E)-Octadecenoyl-[acp] <=> Octadecanoyl-[acyl-carrier protein]. (2E)-Octadecenoyl-[acp] + NADH + H+ <=> Octadecanoyl-[acyl-carrier protein] + NAD+ (R07765, EC 1.3.1.9). Catalysed by enoyl-[acyl-carrier protein] reductase I: fabI.

## Other genes on the map
- acpP_1 (NCTC12421_01427): acyl carrier protein [K02078]
- acpP_2 (NCTC12421_02156): acyl carrier protein [K02078]

Name of this pathway: Fatty acid biosynthesis - Enterococcus cecorum
KEGG pathway ecec00061
Class: Metabolism > Lipid metabolism

## Modules complete in this genome
- Fatty acid biosynthesis, initiation (M00082)
- Fatty acid biosynthesis, elongation (M00083)
